Ubiquinone biosynthesis in Novosphingobium sediminicola

Class: Cofactor biosynthesis. Proteins placed by automatic annotation (unreviewed entries).

Member: 4-hydroxybenzoate polyprenyltransferase (EC 2.5.1.39). Genes: ubiA (GGR38_000206, A0A7W6CB37)
  all-trans-octaprenyl diphosphate + 4-hydroxybenzoate = 4-hydroxy-3-(all-trans-octaprenyl)benzoate + diphosphate [RHEA:27782]
Member: 2-methoxy-6-polyprenyl-1,4-benzoquinol methylase (EC 2.1.1.201); demethylmenaquinone methyltransferase (EC 2.1.1.163). Genes: ubiE (GGR38_001774, A0A7W6CG59)
  a 2-methoxy-6-(all-trans-polyprenyl)benzene-1,4-diol + S-adenosyl-L-methionine = a 5-methoxy-2-methyl-3-(all-trans-polyprenyl)benzene-1,4-diol + S-adenosyl-L-homocysteine + H(+) [RHEA:28286]
  a 2-demethylmenaquinol + S-adenosyl-L-methionine = a menaquinol + S-adenosyl-L-homocysteine + H(+) [RHEA:42640]
Member: 3-demethylubiquinol 3-O-methyltransferase (EC 2.1.1.64); 2-polyprenyl-6-hydroxyphenol methylase (EC 2.1.1.222). Genes: ubiG (GGR38_001795, A0A7W6CKX8)
  a 3-demethylubiquinol + S-adenosyl-L-methionine = a ubiquinol + S-adenosyl-L-homocysteine + H(+) [RHEA:44380]
  a 3-(all-trans-polyprenyl)benzene-1,2-diol + S-adenosyl-L-methionine = a 2-methoxy-6-(all-trans-polyprenyl)phenol + S-adenosyl-L-homocysteine + H(+) [RHEA:31411]
Member: 3-demethoxyubiquinol 3-hydroxylase (EC 1.14.99.60). Genes: coq7 (GGR38_001435, A0A7W6G5R5)
  a 5-methoxy-2-methyl-3-(all-trans-polyprenyl)benzene-1,4-diol + AH2 + O2 = a 3-demethylubiquinol + A + H2O [RHEA:50908]
Other members. Genes: GGR38_001775 (A0A7W6CE20), GGR38_003470 (A0A7W6CJD1)
